MapMan bin: Cytoskeleton organisation > nuclear dynamics > nuclear shape determination > regulatory factor (NEAP)
Species: Brassica napus
Database: MapMan bin assignment (PLAZA 5.0)
Identifier: 20.4.3.3
Parent bin: Cytoskeleton organisation > nuclear dynamics > nuclear shape determination

Genes assigned to this bin (8):
C05p07470, A06p06180, A09p05660, C09p06270, A06p37010, A05p42230, C07p41480, C05p61450
